# Fatty acid biosynthesis - Micavibrio aeruginosavorus ARL-13
KEGG pathway mai00061
Organism: Micavibrio aeruginosavorus ARL-13 (Prokaryotes > Bacteria > Bdellovibrionota > Micavibrio)
The steps and any description are KEGG's general ones. This genome's genes are matched to them by orthology.
Class: Metabolism > Lipid metabolism

## Fatty acid biosynthesis, elongation (module M00083, complete in this genome)
(1) Acetyl-[acyl-carrier protein] + Malonyl-[acyl-carrier protein] => Acetoacetyl-[acp]. Acetyl-[acyl-carrier protein] + Malonyl-[acyl-carrier protein] <=> Acetoacetyl-[acp] + CO2 + Acyl-carrier protein (R04355, EC 2.3.1.179, 2.3.1.41). Catalysed by 3-oxoacyl-[acyl-carrier-protein] synthase I: MICA_1097; 3-oxoacyl-[acyl-carrier-protein] synthase II: fabF (MICA_2317).
(2) Acetoacetyl-[acp] <=> (3R)-3-Hydroxybutanoyl-[acyl-carrier protein]. (3R)-3-Hydroxybutanoyl-[acyl-carrier protein] + NADP+ <=> Acetoacetyl-[acp] + NADPH + H+ (R04533, EC 1.1.1.100). Catalysed by 3-oxoacyl-[acyl-carrier protein] reductase: fabG (MICA_2313), MICA_301.
(3) (3R)-3-Hydroxybutanoyl-[acyl-carrier protein] <=> But-2-enoyl-[acyl-carrier protein]. (3R)-3-Hydroxybutanoyl-[acyl-carrier protein] <=> But-2-enoyl-[acyl-carrier protein] + H2O (R04428, EC 4.2.1.59). Catalysed by 3-hydroxyacyl-[acyl-carrier protein] dehydratase / trans-2-decenoyl-[acyl-carrier protein] isomerase: fabA (MICA_1096); 3-hydroxyacyl-[acyl-carrier-protein] dehydratase: fabZ (MICA_1328).
(4) But-2-enoyl-[acyl-carrier protein] <=> Butyryl-[acp]. Butyryl-[acp] + NAD+ <=> But-2-enoyl-[acyl-carrier protein] + NADH + H+ (R04429, EC 1.3.1.9). Catalysed by enoyl-[acyl-carrier protein] reductase I: MICA_1098, fabI (MICA_798). Alternatively: Butyryl-[acp] + NADP+ <=> But-2-enoyl-[acyl-carrier protein] + NADPH + H+ (R04430, EC 1.3.1.10). Catalysed by enoyl-[acyl-carrier protein] reductase I: MICA_1098, fabI.
(5) Butyryl-[acp] + Malonyl-[acyl-carrier protein] => 3-Oxohexanoyl-[acp]. Butyryl-[acp] + Malonyl-[acyl-carrier protein] <=> 3-Oxohexanoyl-[acp] + CO2 + Acyl-carrier protein (R04952, EC 2.3.1.179, 2.3.1.41). Catalysed by 3-oxoacyl-[acyl-carrier-protein] synthase I: MICA_1097; 3-oxoacyl-[acyl-carrier-protein] synthase II: fabF.
(6) 3-Oxohexanoyl-[acp] <=> (3R)-3-Hydroxyhexanoyl-[acyl-carrier protein]. (3R)-3-Hydroxyhexanoyl-[acyl-carrier protein] + NADP+ <=> 3-Oxohexanoyl-[acp] + NADPH + H+ (R04953, EC 1.1.1.100). Catalysed by 3-oxoacyl-[acyl-carrier protein] reductase: fabG, MICA_301.
(7) (3R)-3-Hydroxyhexanoyl-[acyl-carrier protein] <=> trans-Hex-2-enoyl-[acp]. (3R)-3-Hydroxyhexanoyl-[acyl-carrier protein] <=> trans-Hex-2-enoyl-[acp] + H2O (R04954, EC 4.2.1.59). Catalysed by 3-hydroxyacyl-[acyl-carrier protein] dehydratase / trans-2-decenoyl-[acyl-carrier protein] isomerase: fabA; 3-hydroxyacyl-[acyl-carrier-protein] dehydratase: fabZ.
(8) trans-Hex-2-enoyl-[acp] <=> Hexanoyl-[acp]. Hexanoyl-[acp] + NAD+ <=> trans-Hex-2-enoyl-[acp] + NADH + H+ (R04955, EC 1.3.1.9). Catalysed by enoyl-[acyl-carrier protein] reductase I: MICA_1098, fabI. Alternatively: Hexanoyl-[acp] + NADP+ <=> trans-Hex-2-enoyl-[acp] + NADPH + H+ (R04956, EC 1.3.1.10). Catalysed by enoyl-[acyl-carrier protein] reductase I: MICA_1098, fabI.
(9) Hexanoyl-[acp] + Malonyl-[acyl-carrier protein] => 3-Oxooctanoyl-[acp]. Hexanoyl-[acp] + Malonyl-[acyl-carrier protein] <=> 3-Oxooctanoyl-[acp] + CO2 + Acyl-carrier protein (R04957, EC 2.3.1.179, 2.3.1.41). Catalysed by 3-oxoacyl-[acyl-carrier-protein] synthase I: MICA_1097; 3-oxoacyl-[acyl-carrier-protein] synthase II: fabF.
(10) 3-Oxooctanoyl-[acp] <=> (3R)-3-Hydroxyoctanoyl-[acyl-carrier protein]. (3R)-3-Hydroxyoctanoyl-[acyl-carrier protein] + NADP+ <=> 3-Oxooctanoyl-[acp] + NADPH + H+ (R04536, EC 1.1.1.100). Catalysed by 3-oxoacyl-[acyl-carrier protein] reductase: fabG, MICA_301.
(11) (3R)-3-Hydroxyoctanoyl-[acyl-carrier protein] <=> trans-Oct-2-enoyl-[acp]. (3R)-3-Hydroxyoctanoyl-[acyl-carrier protein] <=> trans-Oct-2-enoyl-[acp] + H2O (R04537, EC 4.2.1.59). Catalysed by 3-hydroxyacyl-[acyl-carrier protein] dehydratase / trans-2-decenoyl-[acyl-carrier protein] isomerase: fabA; 3-hydroxyacyl-[acyl-carrier-protein] dehydratase: fabZ.
(12) trans-Oct-2-enoyl-[acp] <=> Octanoyl-[acp]. Octanoyl-[acp] + NAD+ <=> trans-Oct-2-enoyl-[acp] + NADH + H+ (R04958, EC 1.3.1.9). Catalysed by enoyl-[acyl-carrier protein] reductase I: MICA_1098, fabI. Alternatively: Octanoyl-[acp] + NADP+ <=> trans-Oct-2-enoyl-[acp] + NADPH + H+ (R04959, EC 1.3.1.10). Catalysed by enoyl-[acyl-carrier protein] reductase I: MICA_1098, fabI.
(13) Octanoyl-[acp] + Malonyl-[acyl-carrier protein] => 3-Oxodecanoyl-[acp]. Octanoyl-[acp] + Malonyl-[acyl-carrier protein] <=> 3-Oxodecanoyl-[acp] + CO2 + Acyl-carrier protein (R04960, EC 2.3.1.179, 2.3.1.41). Catalysed by 3-oxoacyl-[acyl-carrier-protein] synthase I: MICA_1097; 3-oxoacyl-[acyl-carrier-protein] synthase II: fabF.
(14) 3-Oxodecanoyl-[acp] <=> (3R)-3-Hydroxydecanoyl-[acyl-carrier protein]. (3R)-3-Hydroxydecanoyl-[acyl-carrier protein] + NADP+ <=> 3-Oxodecanoyl-[acp] + NADPH (R04534, EC 1.1.1.100). Catalysed by 3-oxoacyl-[acyl-carrier protein] reductase: fabG, MICA_301.
(15) (3R)-3-Hydroxydecanoyl-[acyl-carrier protein] <=> trans-Dec-2-enoyl-[acp]. (3R)-3-Hydroxydecanoyl-[acyl-carrier protein] <=> trans-Dec-2-enoyl-[acp] + H2O (R04535, EC 4.2.1.59). Catalysed by 3-hydroxyacyl-[acyl-carrier protein] dehydratase / trans-2-decenoyl-[acyl-carrier protein] isomerase: fabA; 3-hydroxyacyl-[acyl-carrier-protein] dehydratase: fabZ.
(16) trans-Dec-2-enoyl-[acp] <=> Decanoyl-[acp]. Decanoyl-[acp] + NAD+ <=> trans-Dec-2-enoyl-[acp] + NADH + H+ (R04961, EC 1.3.1.9). Catalysed by enoyl-[acyl-carrier protein] reductase I: MICA_1098, fabI. Alternatively: Decanoyl-[acp] + NADP+ <=> trans-Dec-2-enoyl-[acp] + NADPH + H+ (R04962, EC 1.3.1.10). Catalysed by enoyl-[acyl-carrier protein] reductase I: MICA_1098, fabI.
(17) Decanoyl-[acp] + Malonyl-[acyl-carrier protein] => 3-Oxododecanoyl-[acp]. Decanoyl-[acp] + Malonyl-[acyl-carrier protein] <=> 3-Oxododecanoyl-[acp] + CO2 + Acyl-carrier protein (R04963, EC 2.3.1.179, 2.3.1.41). Catalysed by 3-oxoacyl-[acyl-carrier-protein] synthase I: MICA_1097; 3-oxoacyl-[acyl-carrier-protein] synthase II: fabF.
(18) 3-Oxododecanoyl-[acp] <=> (3R)-3-Hydroxydodecanoyl-[acyl-carrier protein]. (3R)-3-Hydroxydodecanoyl-[acyl-carrier protein] + NADP+ <=> 3-Oxododecanoyl-[acp] + NADPH + H+ (R04964, EC 1.1.1.100). Catalysed by 3-oxoacyl-[acyl-carrier protein] reductase: fabG, MICA_301.
(19) (3R)-3-Hydroxydodecanoyl-[acyl-carrier protein] <=> trans-Dodec-2-enoyl-[acp]. (3R)-3-Hydroxydodecanoyl-[acyl-carrier protein] <=> trans-Dodec-2-enoyl-[acp] + H2O (R04965, EC 4.2.1.59). Catalysed by 3-hydroxyacyl-[acyl-carrier protein] dehydratase / trans-2-decenoyl-[acyl-carrier protein] isomerase: fabA; 3-hydroxyacyl-[acyl-carrier-protein] dehydratase: fabZ.
(20) trans-Dodec-2-enoyl-[acp] <=> Dodecanoyl-[acyl-carrier protein]. Dodecanoyl-[acyl-carrier protein] + NAD+ <=> trans-Dodec-2-enoyl-[acp] + NADH + H+ (R04724, EC 1.3.1.9). Catalysed by enoyl-[acyl-carrier protein] reductase I: MICA_1098, fabI. Alternatively: Dodecanoyl-[acyl-carrier protein] + NADP+ <=> trans-Dodec-2-enoyl-[acp] + NADPH + H+ (R04725, EC 1.3.1.10). Catalysed by enoyl-[acyl-carrier protein] reductase I: MICA_1098, fabI.
(21) Dodecanoyl-[acyl-carrier protein] + Malonyl-[acyl-carrier protein] => 3-Oxotetradecanoyl-[acp]. Dodecanoyl-[acyl-carrier protein] + Malonyl-[acyl-carrier protein] <=> 3-Oxotetradecanoyl-[acp] + CO2 + Acyl-carrier protein (R04726, EC 2.3.1.179, 2.3.1.41). Catalysed by 3-oxoacyl-[acyl-carrier-protein] synthase I: MICA_1097; 3-oxoacyl-[acyl-carrier-protein] synthase II: fabF.
(22) 3-Oxotetradecanoyl-[acp] <=> (3R)-3-Hydroxytetradecanoyl-[acyl-carrier protein]. (3R)-3-Hydroxytetradecanoyl-[acyl-carrier protein] + NADP+ <=> 3-Oxotetradecanoyl-[acp] + NADPH + H+ (R04566, EC 1.1.1.100). Catalysed by 3-oxoacyl-[acyl-carrier protein] reductase: fabG, MICA_301.
(23) (3R)-3-Hydroxytetradecanoyl-[acyl-carrier protein] <=> trans-Tetradec-2-enoyl-[acp]. (3R)-3-Hydroxytetradecanoyl-[acyl-carrier protein] <=> trans-Tetradec-2-enoyl-[acp] + H2O (R04568, EC 4.2.1.59). Catalysed by 3-hydroxyacyl-[acyl-carrier protein] dehydratase / trans-2-decenoyl-[acyl-carrier protein] isomerase: fabA; 3-hydroxyacyl-[acyl-carrier-protein] dehydratase: fabZ.
(24) trans-Tetradec-2-enoyl-[acp] <=> Tetradecanoyl-[acp]. Tetradecanoyl-[acp] + NAD+ <=> trans-Tetradec-2-enoyl-[acp] + NADH + H+ (R04966, EC 1.3.1.9). Catalysed by enoyl-[acyl-carrier protein] reductase I: MICA_1098, fabI. Alternatively: Tetradecanoyl-[acp] + NADP+ <=> trans-Tetradec-2-enoyl-[acp] + NADPH + H+ (R04967, EC 1.3.1.10). Catalysed by enoyl-[acyl-carrier protein] reductase I: MICA_1098, fabI.
(25) Tetradecanoyl-[acp] + Malonyl-[acyl-carrier protein] => 3-Oxohexadecanoyl-[acp]. Tetradecanoyl-[acp] + Malonyl-[acyl-carrier protein] <=> 3-Oxohexadecanoyl-[acp] + CO2 + Acyl-carrier protein (R04968, EC 2.3.1.179, 2.3.1.41). Catalysed by 3-oxoacyl-[acyl-carrier-protein] synthase I: MICA_1097; 3-oxoacyl-[acyl-carrier-protein] synthase II: fabF.
(26) 3-Oxohexadecanoyl-[acp] <=> (3R)-3-Hydroxypalmitoyl-[acyl-carrier protein]. (3R)-3-Hydroxypalmitoyl-[acyl-carrier protein] + NADP+ <=> 3-Oxohexadecanoyl-[acp] + NADPH + H+ (R04543, EC 1.1.1.100). Catalysed by 3-oxoacyl-[acyl-carrier protein] reductase: fabG, MICA_301.
(27) (3R)-3-Hydroxypalmitoyl-[acyl-carrier protein] <=> trans-Hexadec-2-enoyl-[acp]. (3R)-3-Hydroxypalmitoyl-[acyl-carrier protein] <=> trans-Hexadec-2-enoyl-[acp] + H2O (R04544, EC 4.2.1.59). Catalysed by 3-hydroxyacyl-[acyl-carrier protein] dehydratase / trans-2-decenoyl-[acyl-carrier protein] isomerase: fabA; 3-hydroxyacyl-[acyl-carrier-protein] dehydratase: fabZ.
(28) trans-Hexadec-2-enoyl-[acp] <=> Hexadecanoyl-[acp]. Hexadecanoyl-[acp] + NAD+ <=> trans-Hexadec-2-enoyl-[acp] + NADH + H+ (R04969, EC 1.3.1.9). Catalysed by enoyl-[acyl-carrier protein] reductase I: MICA_1098, fabI. Alternatively: Hexadecanoyl-[acp] + NADP+ <=> trans-Hexadec-2-enoyl-[acp] + NADPH + H+ (R04970, EC 1.3.1.10). Catalysed by enoyl-[acyl-carrier protein] reductase I: MICA_1098, fabI.

## Fatty acid biosynthesis, initiation (module M00082, complete in this genome)
(1) Acetyl-CoA <=> Malonyl-CoA. ATP + Acetyl-CoA + HCO3- <=> ADP + Orthophosphate + Malonyl-CoA (R00742, EC 6.4.1.2). Catalysed by acetyl-CoA carboxylase, biotin carboxylase subunit: accC (MICA_2263); acetyl-CoA carboxylase carboxyl transferase subunit alpha: accA (MICA_1465); acetyl-CoA carboxylase carboxyl transferase subunit beta: accD (MICA_139); acetyl-CoA carboxylase biotin carboxyl carrier protein: accB (MICA_2264).
(2) Malonyl-CoA => Malonyl-[acyl-carrier protein]. Malonyl-CoA + Acyl-carrier protein <=> CoA + Malonyl-[acyl-carrier protein] (R01626, EC 2.3.1.39). Catalysed by [acyl-carrier-protein] S-malonyltransferase: fabD (MICA_2310).
(3) From the substrate of step 1: Acetyl-CoA => Acetyl-[acyl-carrier protein]. Reaction R01624. No gene is listed for this step.
(4) Acetyl-[acyl-carrier protein] + Malonyl-[acyl-carrier protein] => Acetoacetyl-[acp]. Reaction R04355 (MICA_1097, fabF), as in step 1 of module M00083.
* Alternative to steps 3-4: Acetyl-CoA + Malonyl-[acyl-carrier protein] => Acetoacetyl-[acp]. Acetyl-CoA + Malonyl-[acyl-carrier protein] <=> Acetoacetyl-[acp] + CoA + CO2 (R10707, EC 2.3.1.180). Catalysed by 3-oxoacyl-[acyl-carrier-protein] synthase III: fabH (MICA_999).

## Further reactions
* Hexadecanoic acid => Palmitoyl-CoA. ATP + Hexadecanoic acid + CoA <=> AMP + Palmitoyl-CoA + Diphosphate (R01280, EC 6.2.1.3). Catalysed by long-chain-fatty-acid---CoA ligase: MICA_2247, MICA_856.
* Acyl-[acyl-carrier protein] + Malonyl-[acyl-carrier protein] => 3-Oxoacyl-[acyl-carrier protein]. Acyl-[acyl-carrier protein] + Malonyl-[acyl-carrier protein] <=> 3-Oxoacyl-[acyl-carrier protein] + CO2 + Acyl-carrier protein (R02768, EC 2.3.1.179, 2.3.1.41). Catalysed by 3-oxoacyl-[acyl-carrier-protein] synthase I: MICA_1097; 3-oxoacyl-[acyl-carrier-protein] synthase II: fabF.
* 3-Oxoacyl-[acyl-carrier protein] <=> (3R)-3-Hydroxyacyl-[acyl-carrier protein]. (3R)-3-Hydroxyacyl-[acyl-carrier protein] + NADP+ <=> 3-Oxoacyl-[acyl-carrier protein] + NADPH + H+ (R02767, EC 1.1.1.100). Catalysed by 3-oxoacyl-[acyl-carrier protein] reductase: fabG, MICA_301.
* (3R)-3-Hydroxyacyl-[acyl-carrier protein] <=> trans-2,3-Dehydroacyl-[acyl-carrier protein]. (3R)-3-Hydroxyacyl-[acyl-carrier protein] <=> trans-2,3-Dehydroacyl-[acyl-carrier protein] + H2O (R10208, EC 4.2.1.59). Catalysed by 3-hydroxyacyl-[acyl-carrier protein] dehydratase / trans-2-decenoyl-[acyl-carrier protein] isomerase: fabA; 3-hydroxyacyl-[acyl-carrier-protein] dehydratase: fabZ.
* trans-2,3-Dehydroacyl-[acyl-carrier protein] <=> Acyl-[acyl-carrier protein]. Acyl-[acyl-carrier protein] + NAD+ <=> trans-2,3-Dehydroacyl-[acyl-carrier protein] + NADH + H+ (R01403, EC 1.3.1.9). Catalysed by enoyl-[acyl-carrier protein] reductase I: MICA_1098, fabI.
* trans-2,3-Dehydroacyl-[acyl-carrier protein] <=> Acyl-[acyl-carrier protein]. Acyl-[acyl-carrier protein] + NADP+ <=> trans-2,3-Dehydroacyl-[acyl-carrier protein] + NADPH + H+ (R01404, EC 1.3.1.10). Catalysed by enoyl-[acyl-carrier protein] reductase I: MICA_1098, fabI.
* Hexadecanoyl-[acp] + Malonyl-[acyl-carrier protein] => 3-Oxostearoyl-[acp]. Hexadecanoyl-[acp] + Malonyl-[acyl-carrier protein] <=> 3-Oxostearoyl-[acp] + Acyl-carrier protein + CO2 (R07762, EC 2.3.1.179, 2.3.1.41). Catalysed by 3-oxoacyl-[acyl-carrier-protein] synthase I: MICA_1097; 3-oxoacyl-[acyl-carrier-protein] synthase II: fabF.
* 3-Oxostearoyl-[acp] <=> (3R)-3-Hydroxyoctadecanoyl-[acyl-carrier protein]. 3-Oxostearoyl-[acp] + NADPH + H+ <=> (3R)-3-Hydroxyoctadecanoyl-[acyl-carrier protein] + NADP+ (R07763, EC 1.1.1.100). Catalysed by 3-oxoacyl-[acyl-carrier protein] reductase: fabG, MICA_301.
* (3R)-3-Hydroxyoctadecanoyl-[acyl-carrier protein] <=> (2E)-Octadecenoyl-[acp]. (3R)-3-Hydroxyoctadecanoyl-[acyl-carrier protein] <=> (2E)-Octadecenoyl-[acp] + H2O (R07764, EC 2.3.1.-, 4.2.1.-). Catalysed by 3-hydroxyacyl-[acyl-carrier-protein] dehydratase: fabZ.
* (2E)-Octadecenoyl-[acp] <=> Octadecanoyl-[acyl-carrier protein]. (2E)-Octadecenoyl-[acp] + NADH + H+ <=> Octadecanoyl-[acyl-carrier protein] + NAD+ (R07765, EC 1.3.1.9). Catalysed by enoyl-[acyl-carrier protein] reductase I: MICA_1098, fabI.
* trans-Dec-2-enoyl-[acp] <=> cis-Dec-3-enoyl-[acp] (R07639, EC 5.3.3.14). Catalysed by 3-hydroxyacyl-[acyl-carrier protein] dehydratase / trans-2-decenoyl-[acyl-carrier protein] isomerase: fabA.
* Long-chain fatty acid => Long-chain acyl-CoA. ATP + Long-chain fatty acid + CoA <=> AMP + Diphosphate + Long-chain acyl-CoA (R00390, EC 6.2.1.3). Catalysed by long-chain-fatty-acid---CoA ligase: MICA_2247, MICA_856.

## Other genes on the map
* acpP (MICA_2316): acyl carrier protein [K02078]

## Modules complete in this genome
* beta-Oxidation, acyl-CoA synthesis (M00086)
* Fatty acid biosynthesis, initiation (M00082)
* Fatty acid biosynthesis, elongation (M00083)
